Organism: Zea mays Tzi8
Source: MaizeGDB_E2P2_Tzi8 E2P2 pathway table (computationally predicted pathway/genome database)

Steps:
1. urate + NADH + H+ + dioxygen => (S)-5-hydroxyisourate + NAD+ + H2O (EC 1.14.13.113)
   enzyme: FAD-dependent urate hydroxylase, encoded by Zm00042ab254610, Zm00042ab254630, Zm00042ab421660, Zm00042ab421670, Zm00042ab443050
2. (S)-5-hydroxyisourate + H2O => (S)-2-oxo-4-hydroxy-4-carboxy-5-ureidoimidazoline + H+ (EC 3.5.2.17)
   enzyme: hydroxyisourate hydrolase, encoded by Zm00042ab410180
3. H+ + (S)-2-oxo-4-hydroxy-4-carboxy-5-ureidoimidazoline => (S)-(+)-allantoin + CO2 (EC 4.1.1.97)
   enzyme: 2-oxo-4-hydroxy-4-carboxy-5-ureidoimidazoline decarboxylase, encoded by Zm00042ab410180

Genes (6): Zm00042ab254610, Zm00042ab254630, Zm00042ab421660, Zm00042ab421670, Zm00042ab443050, Zm00042ab410180

Pathway name: urate conversion to allantoin II

Identifier: PWY-7394
Pathway class: Urate Degradation
Linked pathways: (S)-(+)-allantoin -> Allantoin Degradation
Evidence in the reference record: computational

Summary (from the reference record of this pathway):
Summary from MetaCyc:

The purine degradation pathway plays an important role in nitrogen metabolism in most organisms. The final product of de novo purine biosynthesis, IMP, is degraded through sequential enzymatic steps into urate, which contains a high level of nitrogen [PMID 11891236] (see purine nucleotides degradation II (aerobic)). In most organisms, including some bacteria, plants, and certain animals, urate is metabolized via a common pathway, producing the stereospecific form (S)-(+)-allantoin as the final product [PMID 16317038]. Some organisms that are not able to degrade urate include humans, apes, birds and reptiles [PMID 16462750].

It has previously been thought that allantoin is formed from urate in a single step, catalyzed by urate oxidase. However, it is now established that the process involves three different enzymes [PMID 16462750]. In the first step of the pathway urate is oxidized to (S)-5-hydroxyisourate. There are four analogous types of urate hydroxylase enzymes, all of which hydroxylate urate to (S)-5-hydroxyisourate. The first type, encoded by the G-10284 gene, was discovered in Glycine max [PMID 16593585]. The other three types are represented by the HpxO from Klebsiella pneumoniae [PMID 19260710], HpyO from Xanthomonas campestris [PMID 23760935], and PuuD from Agrobacterium tumefaciens [PMID 26349049].

(S)-5-hydroxyisourate is relatively unstable, and indeed decomposes in vitro to yield allantoin. However, this spontaneous reaction is unlikely to be physiologically relevant, because spontaneous decomposition yields racemic allantoin, while organisms contain mostly the (S)-(+)-allantoin enantiomer.

An enzyme that catalyzes the hydrolysis of the N1-C6 bond of (S)-5-hydroxyisourate, forming (S)-2-oxo-4-hydroxy-4-carboxy-5-ureidoimidazoline, has been discovered and isolated from Glycine max [PMID 10567345]. An enzyme that catalyzes the decarboxylation of (S)-2-oxo-4-hydroxy-4-carboxy-5-ureidoimidazoline to (S)-(+)-allantoin was first discovered in mouse [PMID 16462750] and eventually purified from Klebsiella pneumoniae [PMID 20826786].
